Pathway: One carbon pool by folate - Candidatus Vidania fulgoroideorum
KEGG pathway vfg00670
Organism: Candidatus Vidania fulgoroideorum (Prokaryotes > Bacteria > Betaproteobacteria > Vidania)
Genes are placed on KEGG's reference pathway by orthology. The organism may not use every step.
Only part of this genome's gene assignments is listed here.
Class: Metabolism > Metabolism of cofactors and vitamins

[Reactions]
* 5,10-Methylenetetrahydrofolate => 5-Methyltetrahydrofolate. 5-Methyltetrahydrofolate + NAD+ <=> 5,10-Methylenetetrahydrofolate + NADH + H+ (R07168, EC 1.5.1.54). Catalysed by methylenetetrahydrofolate reductase (NADH): C9I84_064.

[Other genes on the map]
* C9I84_023: dihydrolipoyl dehydrogenase [K00382; EC 1.8.1.4]
